# RNA processing > organelle machinery > pre-RNA splicing > mitochondrial RNA splicing > splicing factor (MISF68)

Organism: Arabidopsis thaliana
Source: MapMan bin assignment (MapMan store resource 532)

Genes assigned to this bin (1):
- AT3G16010 (Pentatricopeptide repeat (PPR-like) superfamily protein)

Identifier: 16.6.1.2.12
Parent bin: RNA processing > organelle machinery > pre-RNA splicing > mitochondrial RNA splicing
